Organism: Legionella jordanis. Proteins placed by automatic annotation (unreviewed entries).

Sub-pathway: FAD from FMN
Step 1 of 1: FAD synthase (EC 2.7.7.2); riboflavin kinase (EC 2.7.1.26). Genes: ribF (Ljor_0715, A0A0W0V9V9)
  FMN + ATP + H(+) = FAD + diphosphate [RHEA:17237]
  riboflavin + ATP = FMN + ADP + H(+) [RHEA:14357]

Pathway: FAD biosynthesis (cofactor biosynthesis) in Legionella jordanis.
